Gluconeogenesis in Lactococcus lactis subsp. lactis

Class: Carbohydrate biosynthesis. Proteins placed by automatic annotation (unreviewed entries).

Member: glucose-6-phosphate isomerase (EC 5.3.1.9). Genes: pgi (CYU10_000915, A0A0A7T915), pgi (A0A1I9RYQ9)
  alpha-D-glucose 6-phosphate = beta-D-fructose 6-phosphate [RHEA:11816]
